Organism: Sulfurirhabdus autotrophica. Proteins placed by automatic annotation (unreviewed entries).

Member: phosphatidylglycerol--prolipoprotein diacylglyceryl transferase (EC 2.5.1.145). Genes: lgt (EDC63_12814, A0A4R3XU84)
  L-cysteinyl-[prolipoprotein] + a 1,2-diacyl-sn-glycero-3-phospho-(1'-sn-glycerol) = an S-1,2-diacyl-sn-glyceryl-L-cysteinyl-[prolipoprotein] + sn-glycerol 1-phosphate + H(+) [RHEA:56712]

Pathway: lipoprotein biosynthesis (diacylglyceryl transfer) (protein modification) in Sulfurirhabdus autotrophica.
